L-tryptophan biosynthesis in Dickeya poaceiphila

Class: Amino-acid biosynthesis. Proteins placed by automatic annotation (unreviewed entries).

Sub-pathway: L-tryptophan from chorismate
Step 1 of 5: anthranilate synthase (EC 4.1.3.27). Genes: Dpoa569_0001981 (A0A5B8IBF5)
  chorismate + L-glutamine = anthranilate + pyruvate + L-glutamate + H(+) [RHEA:21732]
Step 2 of 5: anthranilate phosphoribosyltransferase (EC 2.4.2.18). Genes: trpD (Dpoa569_0001983, A0A5B8HML5)
  N-(5-phospho-beta-D-ribosyl)anthranilate + diphosphate = 5-phospho-alpha-D-ribose 1-diphosphate + anthranilate [RHEA:11768]
Step 4 of 5: indole-3-glycerol-phosphate synthase (EC 4.1.1.48); phosphoribosylanthranilate isomerase (EC 5.3.1.24). Genes: trpCF (Dpoa569_0001984, A0A5B8ID45)
  1-(2-carboxyphenylamino)-1-deoxy-D-ribulose 5-phosphate + H(+) = (1S,2R)-1-C-(indol-3-yl)glycerol 3-phosphate + CO2 + H2O [RHEA:23476]
  N-(5-phospho-beta-D-ribosyl)anthranilate = 1-(2-carboxyphenylamino)-1-deoxy-D-ribulose 5-phosphate [RHEA:21540]
Step 5 of 5: tryptophan synthase (EC 4.2.1.20). Genes: trpA (Dpoa569_0001986, A0A5B8I522), trpB (Dpoa569_0001985, A0A5B8I6J8)
  (1S,2R)-1-C-(indol-3-yl)glycerol 3-phosphate + L-serine = D-glyceraldehyde 3-phosphate + L-tryptophan + H2O [RHEA:10532]
